2763671.3 (emmamglass/ProbioticsAndWomensHealth): genome-scale metabolic model of Jingyaoa shaoxingensis
File 2763671.3.sbml in the GitHub repository emmamglass/ProbioticsAndWomensHealth.

The model has 1122 reactions, 1175 metabolites and 1064 genes. Metabolites by compartment: cytosol 1127, extracellular 48.
The model file names no subsystems; reactions are grouped by the subsystem or pathway that their identifiers have in BiGG, VMH, KEGG or MetaCyc, so a group may be only a fragment of its pathway.

Subsystems (reactions, genes):
- Reactions with no subsystem: 101, 172
- Purine metabolism: 77, 109
- Pyrimidine metabolism: 67, 62
- Exchange and demand reactions: 49, 0
- Porphyrin and chlorophyll metabolism: 41, 49
- Transport: 40, 0
- Fatty acid biosynthesis: 36, 13
- Arginine and proline metabolism: 28, 27
- Glycine, serine and threonine metabolism: 25, 34
- Cysteine and methionine metabolism: 24, 38
- Glycolysis / Gluconeogenesis: 24, 38
- Phenylalanine, tyrosine and tryptophan biosynthesis: 22, 28
- Pentose phosphate pathway: 20, 42
- Galactose metabolism: 20, 24
- Pentose and glucuronate interconversions: 19, 28
- Amino sugar and nucleotide sugar metabolism: 18, 21
- Valine, leucine and isoleucine biosynthesis: 17, 16
- Starch and sucrose metabolism: 16, 37
- One carbon pool by folate: 16, 14
- Nicotinate and nicotinamide metabolism: 15, 20
- Fructose and mannose metabolism: 14, 30
- Alanine, aspartate and glutamate metabolism: 14, 29
- Ubiquinone and other terpenoid-quinone biosynthesis: 14, 18
- Histidine metabolism: 13, 15
- Folate biosynthesis: 13, 18
- Lysine biosynthesis: 13, 24
- Glycerophospholipid metabolism: 12, 20
- Pyruvate metabolism: 12, 23
- Pantothenate and CoA biosynthesis: 12, 18
- Terpenoid backbone biosynthesis: 12, 14
- Vitamin B6 metabolism: 12, 9
- Drug metabolism - other enzymes: 12, 13
- Biosynthesis of unsaturated fatty acids: 11, 6
- Valine, leucine and isoleucine degradation: 11, 7
- Riboflavin metabolism: 10, 12
- Phenylalanine metabolism: 10, 19
- Glyoxylate and dicarboxylate metabolism: 10, 24
- Selenocompound metabolism: 9, 24
- Citrate cycle (TCA cycle): 9, 12
- Thiamine metabolism: 9, 9
- Tryptophan metabolism: 9, 7
- Methane metabolism: 9, 16
- Peptidoglycan biosynthesis: 8, 11
- Glycerolipid metabolism: 8, 15
- Lipopolysaccharide biosynthesis: 7, 6
- Aminobenzoate degradation: 7, 8
- Streptomycin biosynthesis: 6, 13
- Sulfur metabolism: 6, 9
- Nitrogen metabolism: 6, 19
- Fatty Acid Degradation: 6, 5
- Ascorbate and aldarate metabolism: 6, 5
- Butanoate metabolism: 6, 5
- Propanoate metabolism: 6, 9
- Glucosinolate biosynthesis: 6, 1
- Cyanoamino acid metabolism: 5, 8
- Benzoate degradation: 5, 6
- Inositol phosphate metabolism: 4, 6
- Chloroalkane and chloroalkene degradation: 4, 8
- beta-Alanine metabolism: 4, 4
- Nitrotoluene degradation: 4, 2
- Primary bile acid biosynthesis: 4, 1
- Monoterpenoid biosynthesis: 4, 1
- Sphingolipid metabolism: 3, 10
- Biotin metabolism: 3, 3
- Limonene and pinene degradation: 3, 5
- Glutathione metabolism: 3, 3
- Butirosin and neomycin biosynthesis: 3, 5
- D-Glutamine and D-glutamate metabolism: 3, 4
- Carbon fixation in photosynthetic organisms: 3, 8
- fatty acid beta-oxidation II (peroxisome): 3, 2
- Tyrosine metabolism: 3, 3
- Novobiocin biosynthesis: 3, 1
- Chlorocyclohexane and chlorobenzene degradation: 2, 3
- molybdenum cofactor biosynthesis: 2, 9
- Phenylpropanoid biosynthesis: 2, 8
- D-Alanine metabolism: 2, 3
- Aminoacyl-tRNA biosynthesis: 2, 3
- Toluene degradation: 2, 1
- Taurine and hypotaurine metabolism: 2, 3
- Naphthalene degradation: 2, 2
- Styrene degradation: 2, 2
- archaetidylserine and archaetidylethanolamine biosynthesis: 2, 0
- glycerol degradation V: 1, 5
- Fatty acid elongation: 1, 1
- lactose degradation II: 1, 6
- Carbon fixation pathways in prokaryotes: 1, 2
- superpathway of seleno-compound metabolism: 1, 1
- ribose phosphorylation: 1, 1
- Fluorobenzoate degradation: 1, 1
- Biosynthesis of ansamycins: 1, 5
- Caprolactam degradation: 1, 4
- superpathway of (Kdo)2-lipid A biosynthesis: 1, 2
- Steroid hormone biosynthesis: 1, 1
- N-Glycan biosynthesis: 1, 3
- citrate lyase activation: 1, 1
- C5-Branched dibasic acid metabolism: 1, 1
- Ether lipid metabolism: 1, 1
- Metabolism of xenobiotics by cytochrome P450: 1, 1
- trehalose degradation I (low osmolarity): 1, 1
- cyanate degradation: 1, 1
- 4-hydroxyphenylacetate degradation: 1, 1
- Biosynthesis of vancomycin group antibiotics: 1, 1
- Phosphonate and phosphinate metabolism: 1, 1
- fructoselysine and psicoselysine degradation: 1, 2
- Biosynthesis of type II polyketide products: 1, 1
- L-methionine biosynthesis IV (archaea): 1, 0
- nitrate reduction I (denitrification): 1, 0
- rubber biosynthesis: 1, 0
- iron reduction and absorption: 1, 0
- Bisphenol degradation: 1, 0
- nitrate reduction V (assimilatory): 1, 0
- L-lysine biosynthesis I: 1, 0
- poly(ribitol phosphate) wall teichoic acid biosynthesis I (B. subtilis): 1, 0
- enterobacterial common antigen biosynthesis: 1, 0
- nitrite-dependent anaerobic methane oxidation: 1, 0
- oleoresin monoterpene volatiles biosynthesis: 1, 0
- 4-aminophenol degradation: 1, 0

Biomass reaction Biomass Reaction: 0.4 Protein biosynthesis + 0.15 RNA transcription + 0.05 DNA replication + 0.05 Lipid + 0.2 Cell Wall polymer + 0.2 Cofactor Pool + 20 H2O + 20 ATP => Biomass + 20 ADP + 20 Phosphate